L-valine degradation in Sediminicurvatus halobius

Class: Amino-acid degradation. Proteins placed by automatic annotation (unreviewed entries).

Member: 3-hydroxyisobutyrate dehydrogenase (EC 1.1.1.31). Genes: mmsB (DEM34_18375, A0A2U2MW11)
  3-hydroxy-2-methylpropanoate + NAD(+) = 2-methyl-3-oxopropanoate + NADH + H(+) [RHEA:17681]
